FAD biosynthesis in Candidatus Sulfobium mesophilum

Class: Cofactor biosynthesis. Proteins placed by automatic annotation (unreviewed entries).

Sub-pathway: FAD from FMN
Step 1 of 1: FAD synthase (EC 2.7.7.2); riboflavin kinase (EC 2.7.1.26). Genes: NBG4_30027 (A0A2U3QGV4)
  FMN + ATP + H(+) = FAD + diphosphate [RHEA:17237]
  riboflavin + ATP = FMN + ADP + H(+) [RHEA:14357]
